A KEGG organism pathway
Organism: Enterobacter pseudoroggenkampii (Prokaryotes > Bacteria > Enterobacteria > Enterobacter)
The steps and any description are KEGG's general ones. This genome's genes are matched to them by orthology.

Reaction sequence 1:
(1) Phenylacetic acid => Phenylacetyl-CoA. ATP + Phenylacetic acid + CoA <=> AMP + Diphosphate + Phenylacetyl-CoA (R02539, EC 6.2.1.30). Catalysed by phenylacetate-CoA ligase: paaK (QVH39_10645).
(2) Phenylacetyl-CoA => 2-(1,2-Epoxy-1,2-dihydrophenyl)acetyl-CoA. Phenylacetyl-CoA + Oxygen + NADPH + H+ <=> 2-(1,2-Epoxy-1,2-dihydrophenyl)acetyl-CoA + H2O + NADP+ (R09838, EC 1.14.13.149). Catalysed by ring-1,2-phenylacetyl-CoA epoxidase subunit PaaA: paaA (QVH39_10595); ring-1,2-phenylacetyl-CoA epoxidase subunit PaaB: paaB (QVH39_10600); ring-1,2-phenylacetyl-CoA epoxidase subunit PaaC: paaC (QVH39_10605); ring-1,2-phenylacetyl-CoA epoxidase subunit PaaD: paaD (QVH39_10610); ring-1,2-phenylacetyl-CoA epoxidase subunit PaaE: paaE (QVH39_10615).
(3) 2-(1,2-Epoxy-1,2-dihydrophenyl)acetyl-CoA <=> 2-Oxepin-2(3H)-ylideneacetyl-CoA (R09837, EC 5.3.3.18). Catalysed by 2-(1,2-epoxy-1,2-dihydrophenyl)acetyl-CoA isomerase: paaG (QVH39_10625).
(4) 2-Oxepin-2(3H)-ylideneacetyl-CoA => 3-Oxo-5,6-dehydrosuberyl-CoA semialdehyde. 2-Oxepin-2(3H)-ylideneacetyl-CoA + H2O <=> 3-Oxo-5,6-dehydrosuberyl-CoA semialdehyde (R09836, EC 3.3.2.12). Catalysed by oxepin-CoA hydrolase / 3-oxo-5,6-dehydrosuberyl-CoA semialdehyde dehydrogenase: paaZ (QVH39_10590).
(5) 3-Oxo-5,6-dehydrosuberyl-CoA semialdehyde => 3-Oxo-5,6-dehydrosuberyl-CoA. 3-Oxo-5,6-dehydrosuberyl-CoA semialdehyde + NADP+ + H2O <=> 3-Oxo-5,6-dehydrosuberyl-CoA + NADPH + H+ (R09820, EC 1.2.1.91). Catalysed by oxepin-CoA hydrolase / 3-oxo-5,6-dehydrosuberyl-CoA semialdehyde dehydrogenase: paaZ.
(6) 3-Oxo-5,6-dehydrosuberyl-CoA => 5-Carboxy-2-pentenoyl-CoA. 3-Oxo-5,6-dehydrosuberyl-CoA + CoA <=> 5-Carboxy-2-pentenoyl-CoA + Acetyl-CoA (R09839, EC 2.3.1.223). Catalysed by 3-oxo-5,6-didehydrosuberyl-CoA/3-oxoadipyl-CoA thiolase: pcaF (QVH39_10640); 2-(1,2-epoxy-1,2-dihydrophenyl)acetyl-CoA isomerase: paaG.
(7) 5-Carboxy-2-pentenoyl-CoA => (3S)-3-Hydroxyadipyl-CoA. 5-Carboxy-2-pentenoyl-CoA + H2O <=> (3S)-3-Hydroxyadipyl-CoA (R06942, EC 4.2.1.17). Catalysed by enoyl-CoA hydratase: paaF (QVH39_10620).
(8) (3S)-3-Hydroxyadipyl-CoA => 3-Oxoadipyl-CoA. (3S)-3-Hydroxyadipyl-CoA + NAD+ <=> 3-Oxoadipyl-CoA + NADH + H+ (R06941, EC 1.1.1.157). Catalysed by 3-hydroxybutyryl-CoA dehydrogenase: paaH (QVH39_10630).
(9) 3-Oxoadipyl-CoA => Succinyl-CoA. Succinyl-CoA + Acetyl-CoA <=> CoA + 3-Oxoadipyl-CoA (R00829, EC 2.3.1.174). Catalysed by 3-oxo-5,6-didehydrosuberyl-CoA/3-oxoadipyl-CoA thiolase: pcaF.

Further reactions:
- Phenylacetyl-CoA => Phenylacetic acid. Phenylacetyl-CoA + H2O <=> Phenylacetic acid + CoA (R09840, EC 3.1.2.-). Catalysed by acyl-CoA thioesterase: paaI (QVH39_10635).
- Phenylpyruvate <=> L-Phenylalanine. L-Phenylalanine + 2-Oxoglutarate <=> Phenylpyruvate + L-Glutamate (R00694, EC 2.6.1.1, 2.6.1.57, 2.6.1.9). Catalysed by aspartate aminotransferase: aspC (QVH39_07590); histidinol-phosphate aminotransferase: hisC (QVH39_15120); aromatic-amino-acid transaminase: tyrB (QVH39_01530).
- D-Phenylalanine => Phenylpyruvate. D-Phenylalanine + H2O + Quinone <=> Phenylpyruvate + Ammonia + Hydroquinone (R01374, EC 1.4.5.1). Catalysed by D-amino-acid dehydrogenase: QVH39_13970.
- Phenylacetaldehyde <=> Phenylacetic acid. Phenylacetaldehyde + NAD+ + H2O <=> Phenylacetic acid + NADH + H+ (R02536, EC 1.2.1.39). Catalysed by phenylacetaldehyde dehydrogenase: QVH39_10560.
- L-Phenylalanine => N-Acetyl-L-phenylalanine. Acetyl-CoA + L-Phenylalanine <=> CoA + N-Acetyl-L-phenylalanine (R00693, EC 2.3.1.53). Catalysed by L-phenylalanine/L-methionine N-acetyltransferase: yhhY (QVH39_01435).
- L-Phenylalanine => 2-Phenylacetamide. L-Phenylalanine + Oxygen <=> 2-Phenylacetamide + CO2 (R00698, EC 1.11.1.21). Catalysed by catalase-peroxidase: katG (QVH39_22615).
- Phenethylamine <=> Phenylacetaldehyde. Phenethylamine + Oxygen + H2O <=> Phenylacetaldehyde + Ammonia + Hydrogen peroxide (R02613, EC 1.4.3.21). Catalysed by primary-amine oxidase: tynA (QVH39_10585).

The pathway described above: Phenylalanine metabolism - Enterobacter pseudoroggenkampii
KEGG pathway epu00360
Class: Metabolism > Amino acid metabolism

Modules complete in this genome:
- Phenylacetate degradation, phenylaxetate => acetyl-CoA/succinyl-CoA (M00878)
